One subsystem of HepG2 (ecModels, cell_lines), a genome-scale metabolic model of Homo sapiens: 7 reactions and 7 genes.

1. HMR_3861, EC 2.6.1.1
   3-sulfinoalanine + AKG => 3-sulfinylpyruvic acid + glutamate  (cytosol)
   Genes: GOT1

2. HMR_3866
   3-sulfinylpyruvic acid + H2O => pyruvate + sulfite  (mitochondria)

3. Histamine N-Methyltransferase, EC 2.1.1.8
   SAM + THF => 5-methyl-THF + SAH  (cytosol)
   Genes: HNMT

4. HMR_4084, EC 3.1.3.7
   H2O + PAP => AMP + Pi  (cytosol)
   Genes: BPNT2 or BPNT1

5. HMR_4187, EC 3.1.3.7
   H2O + PAPS => adenylyl sulfate + Pi  (cytosol)
   Genes: BPNT2 or BPNT1

6. S-Adenosyl-L-Methionine:Sarcosine N-Methyltransferase, EC 1.5.8.4
   dimethylglycine + SAH => SAM + sarcosine  (cytosol)
   Genes: SARDH or DMGDH

7. HMR_4840, EC 1.1.1.50
   H2O + H2S2O3 => H2S + sulfate  (cytosol)
   Genes: AKR1C4

Genes: GOT1, HNMT, BPNT2, BPNT1, SARDH, DMGDH, AKR1C4

Subsystem: Sulfur metabolism